Organism: Glycine max

Inferred computationally, by protein orthology, from the curated rice pathway; names of forms and residue numbers follow that pathway's proteins.

Steps (the source gives no order; links and order are inferred where one step's product is used by another):

Step 1: Expression of RCN1
Outputs: GLYMA_20G023300
Location: nucleoplasm
Leads to: step 2

Step 2: Translocation of RCN1
Inputs: GLYMA_20G023300 [nucleoplasm]
Outputs: GLYMA_20G023300 [cytosol]
Leads to: step 3

Step 3: Formation of RCN:14-3-3 tetramer
Inputs: 2 Homologues of 14-3-3 (LOC_Os02g36974) + 2 GLYMA_20G023300
Outputs: RCN:14-3-3 tetramer
Location: cytosol
Where:
  Homologues of 14-3-3 (LOC_Os02g36974) = any of GF14A, SGF14M
  RCN:14-3-3 tetramer = complex of 2 Homologues of 14-3-3 (LOC_Os02g36974), 2 GLYMA_20G023300
Leads to: step 4

Step 4: Translocation of RCN:14-3-3 tetramer
Inputs: RCN:14-3-3 tetramer [cytosol]
Outputs: RCN:14-3-3 tetramer [nucleoplasm]

Step 5: Expression of ABF1
Outputs: Homologues of ABF1
Location: nucleoplasm
Activated by: ABA
Where:
  Homologues of ABF1 = any of LOC100808917, BZIP9, BZIP10, BZIP81
  ABA = (+)-abscisate

Genes (7): BZIP10, BZIP81, BZIP9, GF14A, GLYMA_20G023300, LOC100808917, SGF14M

Name of the pathway: Severe drought
Plant Reactome R-GMA-9928831

Parent pathway: Flowering under drought stress